A KEGG organism pathway
Organism: Leifsonia xyli subsp. xyli CTCB07 (Prokaryotes > Bacteria > Actinomycetota > Leifsonia)
Derived from the reference map by orthology, which does not show that the pathway is active here.

## Reactions
2-Oxo-3-hydroxy-4-phosphobutanoate <=> O-Phospho-4-hydroxy-L-threonine. O-Phospho-4-hydroxy-L-threonine + 2-Oxoglutarate <=> 2-Oxo-3-hydroxy-4-phosphobutanoate + L-Glutamate (R05085, EC 2.6.1.52). Catalysed by phosphoserine aminotransferase: serC (Lxx17890).
D-Ribose 5-phosphate + D-Glyceraldehyde 3-phosphate + L-Glutamine => Pyridoxal phosphate. D-Ribose 5-phosphate + D-Glyceraldehyde 3-phosphate + L-Glutamine <=> Pyridoxal phosphate + L-Glutamate + 3 H2O + Orthophosphate (R10089, EC 4.3.3.6). Catalysed by pyridoxal 5'-phosphate synthase pdxS subunit: Lxx10720; pyridoxal 5'-phosphate synthase pdxT subunit: Lxx10740.
O-Phospho-4-hydroxy-L-threonine => 4-Hydroxy-L-threonine. O-Phospho-4-hydroxy-L-threonine + H2O <=> 4-Hydroxy-L-threonine + Orthophosphate (R05086, EC 4.2.3.1). Catalysed by threonine synthase: thrC (Lxx06880), Lxx14980.
Pyridoxal => Pyridoxal phosphate. ATP + Pyridoxal <=> ADP + Pyridoxal phosphate (R00174, EC 2.7.1.35). Catalysed by pyridoxine kinase: pdxY (Lxx10710).
Pyridoxine => Pyridoxine phosphate. ATP + Pyridoxine <=> ADP + Pyridoxine phosphate (R01909, EC 2.7.1.35). Catalysed by pyridoxine kinase: pdxY.
Pyridoxamine => Pyridoxamine phosphate. ATP + Pyridoxamine <=> ADP + Pyridoxamine phosphate (R02493, EC 2.7.1.35). Catalysed by pyridoxine kinase: pdxY.

Name of this pathway: Vitamin B6 metabolism - Leifsonia xyli subsp. xyli CTCB07
KEGG pathway lxx00750
Class: Metabolism > Metabolism of cofactors and vitamins

## Modules complete in this genome
Pyridoxal phosphate biosynthesis, R5P + glyceraldehyde-3P + glutamine => pyridoxal-P (M00916)
